Klebsiella pneumoniae KP36

Carbohydrate-active enzymes of this genome, by CAZy family (locus or protein name [GenBank protein]).
Taxonomy ID: 573
Lineage: cellular organisms; Bacteria; Pseudomonadati; Pseudomonadota; Gammaproteobacteria; Enterobacterales; Enterobacteriaceae; Klebsiella; complex; Klebsiella pneumoniae
Glycoside Hydrolases (GH) in 68 proteins; GlycosylTransferases (GT) in 45 proteins; Carbohydrate Esterases (CE) in 5 proteins; Carbohydrate-Binding Modules (CBM) in 13 proteins

GH1 (8): BH709_21835 [AOT66653.1]; BH709_19025 [AOT66128.1]; BH709_21385 [AOT66570.1]; BH709_17685 [AOT65879.1]; BH709_20350 [AOT66374.1]; BH709_08200 [AOT64123.1]; BH709_20435 [AOT66391.1]; BH709_14140 [AOT65237.1]
GH2 (3): BH709_26950 (LacZ) [AOT67827.1]; BH709_10970 [AOT64642.1]; BH709_12190 (LacZ) [AOT64867.1]
GH3 (2): BH709_17645 [AOT65871.1]; BH709_09565 [AOT64379.1]
GH4 (7): BH709_01830 [AOT62968.1]; BH709_12620 [AOT64948.1]; BH709_25485 [AOT67337.1]; BH709_25855 [AOT67408.1]; BH709_02600 [AOT67485.1]; BH709_10485 [AOT64553.1]; BH709_10900 [AOT64629.1]
GH5+CBM35 (1): BH709_20440 [AOT66392.1]
GH8 (2): BH709_24815 [AOT67212.1]; BH709_24775 [AOT67204.1]
GH13 (4): BH709_13485 [AOT65110.1]; BH709_25070 [AOT67259.1]; BH709_02610 [AOT63107.1]; BH709_16650 [AOT65696.1]
GH18 (1): BH709_10305 [AOT64519.1]
GH23 (5): BH709_01500 [AOT62906.1]; BH709_22115 [AOT66708.1]; BH709_19315 [AOT66185.1]; BH709_16030 (EmtA) [AOT65581.1]; BH709_03620 [AOT67496.1]
GH23+CBM50+CBM50 (1): BH709_04815 [AOT63507.1]
GH24 (2): BH709_19740 [AOT66262.1]; BH709_10070 [AOT64473.1]
GH31 (2): BH709_08230 [AOT64128.1]; BH709_25495 [AOT67339.1]
GH32 (2): BH709_06430 [AOT63804.1]; BH709_21445 [AOT67645.1]
GH36 (1): BH709_00260 [AOT62686.1]
GH37 (2): BH709_16020 [AOT65579.1]; BH709_24705 [AOT67190.1]
GH42 (2): BH709_02390 [AOT63068.1]; BH709_05995 [AOT63723.1]
GH43 (1): BH709_04225 [AOT63406.1]
GH43+CBM91 (2): BH709_02910 [AOT63164.1]; BH709_22255 [AOT66731.1]
GH53 (1): BH709_05990 [AOT63722.1]
GH77 (1): BH709_24285 [AOT67109.1]
GH78 (2): BH709_13410 [AOT65095.1]; BH709_13755 [AOT65163.1]
GH102 (1): BH709_20950 [AOT66487.1]
GH103 (1): BH709_20260 [AOT66356.1]
GH105 (1): BH709_16485 [AOT65666.1]
GH186 (2): BH709_09335 (MdoG) [AOT64335.1]; BH709_14055 (MdoD) [AOT65220.1]
GHnc (6): BH709_27555 [AOT67941.1]; BH709_25065 [AOT67258.1]; BH709_26490 [AOT67738.1]; BH709_16815 [AOT65725.1]; BH709_11115 (fragment) [AOT64667.1]; BH709_09500 [AOT64367.1]
GT2 (11): BH709_24785 (BcsA) [AOT67206.1]; BH709_09340 [AOT64336.1]; BH709_17195 [AOT65793.1]; BH709_24590 [AOT67169.1]; BH709_25250 [AOT67295.1]; BH709_01890 [AOT62979.1]; BH709_24835 [AOT67216.1]; BH709_17205 [AOT65795.1]; BH709_25260 [AOT67297.1]; BH709_17310 [AOT67618.1]; BH709_25185 [AOT67282.1]
GT4 (4): BH709_25245 [AOT67294.1]; BH709_17300 [AOT65810.1]; BH709_17200 [AOT65794.1]; BH709_25240 [AOT67293.1]
GT4+GT2 (1): BH709_02890 [AOT63160.1]
GT5 (1): BH709_24325 [AOT67117.1]
GT9 (5): BH709_25225 [AOT67290.1]; BH709_25210 [AOT67287.1]; BH709_25235 [AOT67292.1]; BH709_10195 [AOT64497.1]; BH709_25205 [AOT67286.1]
GT19 (1): BH709_04660 [AOT63483.1]
GT20 (1): BH709_16500 [AOT65669.1]
GT26 (1): BH709_00730 [AOT62771.1]
GT28 (1): BH709_04120 [AOT63385.1]
GT30 (1): BH709_25255 [AOT67296.1]
GT35 (3): BH709_24320 [AOT67116.1]; BH709_24290 [AOT67110.1]; BH709_08990 [AOT64268.1]
GT51 (4): BH709_04505 [AOT63455.1]; BH709_23420 [AOT66947.1]; BH709_24185 [AOT67090.1]; BH709_19150 [AOT66153.1]
GT56 (1): BH709_00720 [AOT62769.1]
GT73 (1): BH709_25215 [AOT67288.1]
GT83 (1): BH709_24575 [AOT67166.1]
GT111+GT8 (1): BH709_17215 [AOT65797.1]
GT119 (2): BH709_04115 [AOT63384.1]; BH709_07235 [AOT63958.1]
GT120 (1): BH709_00725 [AOT62770.1]
GT121 (1): BH709_25220 [AOT67289.1]
GTnc (1): BH709_17305 (fragment) [AOT65811.1]
CE4 (1): BH709_13205 [AOT65057.1]
CE4+GH153 (1): BH709_01895 (PgaB) [AOT67476.1]
CE8 (1): BH709_07890 [AOT64064.1]
CE9 (1): BH709_07400 [AOT63982.1]
CE11 (1): BH709_04150 [AOT63391.1]
CBM34+GH13 (1): BH709_05540 [AOT63636.1]
CBM41+CBM48+GH13 (1): BH709_04485 [AOT63452.1]
CBM48+GH13 (2): BH709_24340 [AOT67120.1]; BH709_24335 [AOT67119.1]
CBM50 (4): BH709_20620 (NlpD) [AOT66425.1]; BH709_21745 [AOT66636.1]; BH709_12860 [AOT64993.1]; BH709_16395 [AOT65648.1]